Nucleotide metabolism > pyrimidines > phosphotransfers > uridylate kinase
Chlamydomonas reinhardtii, MapMan bin assignment (PLAZA 5.0)

Identifier: 6.2.3.1
Parent bin: Nucleotide metabolism > pyrimidines > phosphotransfers

Genes assigned to this bin (3):
- CHLRE_10g438650v5 (uncharacterized protein)
- CHLRE_08g377350v5 (uncharacterized protein)
- CHLRE_01g029750v5 (uncharacterized protein)
